N(7)-methylguanine-tRNA biosynthesis in Erwinia tracheiphila

Class: tRNA modification. Proteins placed by automatic annotation (unreviewed entries).

Member: tRNA (guanine(46)-N(7))-methyltransferase (EC 2.1.1.33). Genes: trmB (SY86_08690, A0A0M2K985)
  guanosine(46) in tRNA + S-adenosyl-L-methionine = N(7)-methylguanosine(46) in tRNA + S-adenosyl-L-homocysteine [RHEA:42708]
